# Protein translocation > peroxisome > importomer translocation system > receptor monoubiquitination system

Organism: Oryza alta
Source: MapMan bin assignment (PLAZA 5.0)

Protein translocation > peroxisome > importomer translocation system > receptor monoubiquitination system > ubiquitin conjugating component Pex4 (2):
GWHGAZTO071336, GWHGAZTO019671

Protein translocation > peroxisome > importomer translocation system > receptor monoubiquitination system > ubiquitin ligase component Pex12 (2):
GWHGAZTO008928 GWHGAZTO061276

Protein translocation > peroxisome > importomer translocation system > receptor monoubiquitination system > membrane anchor component Pex22 (4):
GWHGAZTO045608, GWHGAZTO031598, GWHGAZTO032063, GWHGAZTO046045

Identifier: 23.4.1.3
Parent bin: Protein translocation > peroxisome > importomer translocation system
Child terms with annotated genes: Protein translocation > peroxisome > importomer translocation system > receptor monoubiquitination system > ubiquitin conjugating component Pex4 (2); Protein translocation > peroxisome > importomer translocation system > receptor monoubiquitination system > ubiquitin ligase component Pex12 (2); Protein translocation > peroxisome > importomer translocation system > receptor monoubiquitination system > membrane anchor component Pex22 (4)
